Valine, leucine and isoleucine biosynthesis in Diplocloster agilis
Subsystem of 2850323.3 (emmamglass/ProbioticsAndWomensHealth), a genome-scale metabolic model of Diplocloster agilis. It holds 17 reactions and 18 genes.
The model file names no subsystems; reactions are grouped by the subsystem or pathway that their identifiers have in BiGG, VMH, KEGG or MetaCyc, so a group may be only a fragment of its pathway.
Identifiers like ruk:A4V00_18185 are KEGG genes, often of other species, which seem to stand in for this genome's matching genes.

reaction | equation | compartment | EC | gene rule | PMID
(S)-2-acetolactate pyruvate-lyase (carboxylating) | 2 Pyruvate + H+ → CO2 + (2S)-2-hydroxy-2-methyl-3-oxobutanoate | cytosol | 2.2.1.6, 4.1.3.18 | ruk:A4V00_18185 or bpb:bpr_I1658 or anr:Ana3638_14435 or bly:A2T55_12235 or ruk:A4V00_18180 | -
(R)-2,3-Dihydroxy-3-methylbutanoate:NADP+ oxidoreductase (isomerizing) | NADPH + H+ + (2S)-2-hydroxy-2-methyl-3-oxobutanoate ⇌ NADP + (2R)-2,3-dihydroxy-3-methylbutanoate | cytosol | 1.1.1.86 | cpy:Cphy_3020 | -
(R)-2,3-Dihydroxy-3-methylbutanoate hydro-lyase | (2R)-2,3-dihydroxy-3-methylbutanoate → H2O + 3-Methyl-2-oxobutanoate | cytosol | 4.2.1.9 | clt:CM240_3001 or cpy:Cphy_3348 | -
2-Isopropylmalate Synthase | Acetyl-CoA + 3-Methyl-2-oxobutanoate + H2O → CoA + 2-Isopropylmalate + H+ | cytosol | 2.3.3.13, 4.1.3.12 | rum:CK1_30870 or ere:EUBREC_2332 or cbe:Cbei_2175 or csci:HDCHBGLK_03218 or rto:RTO_21930 or puf:UFO1_2312 | -
Isopropylmalate Isomerase | 2-Isopropylmalate ⇌ H2O + 2-Isopropylmaleate | cytosol | 4.2.1.33 | bpro:PMF13cell1_03609 or rix:RO1_13190 | -
Isopropylmalate Isomerase | 3-Isopropylmalate ⇌ 2-Isopropylmaleate + H2O | cytosol | 4.2.1.33 | bpro:PMF13cell1_03609 or rix:RO1_13190 | -
Valine--Pyruvate Aminotransferase | Pyruvate + L-Valine ⇌ L-Alanine + 3-Methyl-2-oxobutanoate | cytosol | 2.6.1.66 | lrn:CMV25_06685 | -
(S)-2-Acetolactate methylmutase | (2S)-2-hydroxy-2-methyl-3-oxobutanoate ⇌ 2-Oxo-3-hydroxyisovalerate | cytosol | 1.1.1.86, 5.4.99.3 | cpy:Cphy_3020 | -
(R)-2,3-Dihydroxy-3-methylbutanoate:NADP+ oxidoreductase | NADP + 2,3-Dihydroxy-isovalerate ⇌ NADPH + H+ + 2-Oxo-3-hydroxyisovalerate | cytosol | 1.1.1.86 | cpy:Cphy_3020 | -
Dihydroxy-Acid Dehydratase | 2,3-Dihydroxy-3-methylvalerate → H2O + 3MOP | cytosol | 4.2.1.9 | clt:CM240_3001 or cpy:Cphy_3348 | -
(R)-2-Methylmalate Hydro-Lyase | D-Citramalate ⇌ H2O + Citraconate | cytosol | 4.2.1.35 | bpro:PMF13cell1_03609 or rix:RO1_13190 | -
2-methylmaleate hydratase | Citraconate + H2O ⇌ D-erythro-3-Methylmalate | cytosol | - | bpro:PMF13cell1_03609 or rix:RO1_13190 | -
(2R,3S)-3-methylmalate:NAD+ oxidoreductase | NAD + D-erythro-3-Methylmalate → NADH + CO2 + 2-Oxobutyrate | cytosol | 1.1.1.85 | bpro:PMF13cell1_04620 | -
Acetolactate Synthase | Pyruvate + H+ + 2-Oxobutyrate ⇌ CO2 + 2-Aceto-2-hydroxybutanoate | cytosol | 2.2.1.6 | ruk:A4V00_18185 or bpb:bpr_I1658 or anr:Ana3638_14435 or bly:A2T55_12235 or ruk:A4V00_18180 | -
(S)-2-Aceto-2-hydroxybutanoate:NADP+ oxidoreductase (isomerizing) | 2-Aceto-2-hydroxybutanoate ⇌ (R)-3-Hydroxy-3-methyl-2-oxopentanoate | cytosol | 1.1.1.86, 5.4.99.3 | cpy:Cphy_3020 | -
(R)-2,3-Dihydroxy-3-methylpentanoate:NADP+ oxidoreductase | NADP + 2,3-Dihydroxy-3-methylvalerate ⇌ NADPH + H+ + (R)-3-Hydroxy-3-methyl-2-oxopentanoate | cytosol | 1.1.1.86 | cpy:Cphy_3020 | -
(2R,3S)-3-isopropylmalate:NAD+ oxidoreductase | NAD + 3-Isopropylmalate ⇌ 2-isopropyl-3-oxosuccinate + NADH + H+ | cytosol | 1.1.1.85 | bpro:PMF13cell1_04620 | -

Genes: rum:CK1_30870, ere:EUBREC_2332, cbe:Cbei_2175, csci:HDCHBGLK_03218, rto:RTO_21930, puf:UFO1_2312, ruk:A4V00_18185, bpb:bpr_I1658, anr:Ana3638_14435, bly:A2T55_12235, ruk:A4V00_18180, clt:CM240_3001, cpy:Cphy_3348, bpro:PMF13cell1_03609, rix:RO1_13190, bpro:PMF13cell1_04620, lrn:CMV25_06685, cpy:Cphy_3020